Ribosome 50S subunit in Mariprofundus aestuarium CP-5

Genome GCF_002795805.1 (Other_Proteobacteria); 33 of 33 orthologous groups present.

- RplA, Ribosomal protein L1 (COG0081): Ga0123461_RS12140 (WP_100278575.1, 228 aa)
- RplB, Ribosomal protein L2 (COG0090): Ga0123461_RS01655 (WP_100276754.1, 276 aa)
- RplC, Ribosomal protein L3 (COG0087): Ga0123461_RS01640 (WP_100276751.1, 210 aa)
- RplD, Ribosomal protein L4 (COG0088): Ga0123461_RS01645 (WP_100276752.1, 207 aa)
- RplE, Ribosomal protein L5 (COG0094): Ga0123461_RS01700 (WP_100276763.1, 179 aa)
- RplF, Ribosomal protein L6P/L9E (COG0097): Ga0123461_RS01715 (WP_100276766.1, 177 aa)
- RplI, Ribosomal protein L9 (COG0359): Ga0123461_RS04315 (WP_100277200.1, 149 aa)
- RplJ, Ribosomal protein L10 (COG0244): Ga0123461_RS12135 (WP_232710231.1, 182 aa)
- RplK, Ribosomal protein L11 (COG0080): Ga0123461_RS12145 (WP_100278576.1, 142 aa)
- RplL, Ribosomal protein L7/L12 (COG0222): Ga0123461_RS12130 (WP_232710230.1, 125 aa)
- RplM, Ribosomal protein L13 (COG0102): Ga0123461_RS09495 (WP_100278116.1, 143 aa)
- RplN, Ribosomal protein L14 (COG0093): Ga0123461_RS01690 (WP_100276761.1, 122 aa)
- RplO, Ribosomal protein L15 (COG0200): Ga0123461_RS01735 (WP_100276770.1, 150 aa)
- RplP, Ribosomal protein L16/L10AE (COG0197): Ga0123461_RS01675 (WP_100276758.1, 140 aa)
- RplQ, Ribosomal protein L17 (COG0203): Ga0123461_RS01780 (WP_100276778.1, 127 aa)
- RplR, Ribosomal protein L18 (COG0256): Ga0123461_RS01720 (WP_100276767.1, 117 aa)
- RplS, Ribosomal protein L19 (COG0335): Ga0123461_RS09775 (WP_100278161.1, 122 aa)
- RplT, Ribosomal protein L20 (COG0292): Ga0123461_RS02955 (WP_100276975.1, 118 aa)
- RplU, Ribosomal protein L21 (COG0261): Ga0123461_RS11920 (WP_100278544.1, 102 aa)
- RplV, Ribosomal protein L22 (COG0091): Ga0123461_RS01665 (WP_100276756.1, 113 aa)
- RplW, Ribosomal protein L23 (COG0089): Ga0123461_RS01650 (WP_100276753.1, 99 aa)
- RplX, Ribosomal protein L24 (COG0198): Ga0123461_RS01695 (WP_100276762.1, 109 aa)
- RplY, Ribosomal protein L25 (general stress protein Ctc) (COG1825): Ga0123461_RS09560 (WP_100278126.1, 207 aa)
- RpmA, Ribosomal protein L27 (COG0211): Ga0123461_RS11915 (WP_100278543.1, 82 aa)
- RpmB, Ribosomal protein L28 (COG0227): Ga0123461_RS05670 (WP_100277443.1, 63 aa)
- RpmC, Ribosomal protein L29 (COG0255): Ga0123461_RS01680 (WP_100276759.1, 65 aa)
- RpmD, Ribosomal protein L30/L7E (COG1841): Ga0123461_RS01730 (WP_100276769.1, 63 aa)
- RpmE, Ribosomal protein L31 (COG0254): Ga0123461_RS11925 (WP_100278545.1, 70 aa)
- RpmF, Ribosomal protein L32 (COG0333): Ga0123461_RS04265 (WP_100277192.1, 60 aa)
- RpmG, Ribosomal protein L33 (COG0267): Ga0123461_RS12165 (WP_100278579.1, 51 aa)
- RpmH, Ribosomal protein L34 (COG0230): Ga0123461_RS12260 (WP_100278594.1, 44 aa)
- RpmI, Ribosomal protein L35 (COG0291): Ga0123461_RS02950 (WP_100276974.1, 66 aa)
- RpmJ, Ribosomal protein L36 (COG0257): Ga0123461_RS01755 (WP_100276773.1, 37 aa)
